# Cell cycle organisation > organelle division > plastid division > FtsZ ring placement > assembly factor (MinD)

Organism: Triticum aestivum
Source: MapMan bin assignment (PLAZA 5.0)

Genes assigned to this bin (3):
- LOC123088513 (putative septum site-determining protein minD homolog, chloroplastic)
- LOC123168220 (putative septum site-determining protein minD homolog, chloroplastic)
- LOC123149055 (putative septum site-determining protein minD homolog, chloroplastic)

Identifier: 13.6.1.2.1
Parent bin: Cell cycle organisation > organelle division > plastid division > FtsZ ring placement
